# Cell cycle organisation > mitosis and meiosis > chromatin condensation > condensin II complex > component CAP-H2

Organism: Miscanthus sinensis
Source: MapMan bin assignment (PLAZA 5.0)

Genes assigned to this bin (7):
Misin17G027400, Misin04G302000, Misin17G027800, Misin03G279600, Misin18G241200, MisinT426700, Misin17G027500

Identifier: 13.3.1.3.3
Parent bin: Cell cycle organisation > mitosis and meiosis > chromatin condensation > condensin II complex
